Biosynthesis of unsaturated fatty acids - Sandaracinus amylolyticus
KEGG pathway samy01040
Organism: Sandaracinus amylolyticus (Prokaryotes > Bacteria > Myxococcota > Sandaracinus)
Derived from the reference map by orthology, which does not show that the pathway is active here.
Class: Metabolism > Lipid metabolism

## Reactions
(6Z,9Z,12Z,15Z,18Z,21Z)-Tetracosahexaenoyl-CoA => (2E,6Z,9Z,12Z,15Z,18Z,21Z)-Tetracosaheptaenoyl-CoA. (6Z,9Z,12Z,15Z,18Z,21Z)-Tetracosahexaenoyl-CoA + Oxygen <=> (2E,6Z,9Z,12Z,15Z,18Z,21Z)-Tetracosaheptaenoyl-CoA + Hydrogen peroxide (R07934, EC 1.3.3.6). Catalysed by acyl-CoA oxidase: DB32_007526.
(6Z,9Z,12Z,15Z,18Z)-Tetracosapentaenoyl-CoA => (2E,6Z,9Z,12Z,15Z,18Z)-Tetracosahexaenoyl-CoA. (6Z,9Z,12Z,15Z,18Z)-Tetracosapentaenoyl-CoA + Oxygen <=> (2E,6Z,9Z,12Z,15Z,18Z)-Tetracosahexaenoyl-CoA + Hydrogen peroxide (R07950, EC 1.3.3.6). Catalysed by acyl-CoA oxidase: DB32_007526.
Palmitoyl-CoA => Hexadecanoic acid. Palmitoyl-CoA + H2O <=> CoA + Hexadecanoic acid (R01274, EC 3.1.2.20). Catalysed by acyl-CoA thioesterase II: DB32_007956.
Stearoyl-CoA => Oleoyl-CoA. Stearoyl-CoA + 2 Ferrocytochrome b5 + Oxygen + 2 H+ <=> Oleoyl-CoA + 2 Ferricytochrome b5 + 2 H2O (R02222, EC 1.14.19.1). Catalysed by stearoyl-CoA desaturase (Delta-9 desaturase): DB32_000850.
Links Stearoyl-CoA and Oleoyl-CoA. Stearoyl-CoA + NADPH + H+ + Oxygen <=> Oleoyl-CoA + NADP+ + 2 H2O (R12048, EC 1.14.19.-). Catalysed by NADPH-dependent stearoyl-CoA 9-desaturase: DB32_001592; stearoyl-CoA 9-desaturase NADPH oxidoreductase: DB32_001593.
Palmitoyl-CoA => Palmitoleoyl-CoA. Palmitoyl-CoA + 2 Ferrocytochrome b5 + Oxygen + 2 H+ <=> Palmitoleoyl-CoA + 2 Ferricytochrome b5 + 2 H2O (R12173, EC 1.14.19.1). Catalysed by stearoyl-CoA desaturase (Delta-9 desaturase): DB32_000850.
